Organism: Terribacillus halophilus. Proteins placed by automatic annotation (unreviewed entries).

Sub-pathway: XMP from xanthine
Step 1 of 1: xanthine phosphoribosyltransferase (EC 2.4.2.22). Genes: xpt (SAMN05421663_106203, A0A1G6RUG9)
  XMP + diphosphate = xanthine + 5-phospho-alpha-D-ribose 1-diphosphate [RHEA:10800]

Pathway: XMP biosynthesis via salvage pathway (purine metabolism) in Terribacillus halophilus.
